EMBL GEMs Nocardia acidivorans NBRC 108247: Threonine and Lysine Metabolism
Organism: Nocardia acidivorans NBRC 108247
13 reactions and 21 genes.
The model file names no subsystems; reactions are grouped by the subsystem or pathway that their identifiers have in BiGG, VMH, KEGG or MetaCyc, so a group may be only a fragment of its pathway.

1. Aspartate kinase (ASPK), EC 2.7.2.4
   L-Aspartate + ATP <-> 4-Phospho-L-aspartate + ADP  (cytosol)
   Genes: WP_067569349.1

2. Aspartate-semialdehyde dehydrogenase (ASAD), EC 1.2.1.11
   L-Aspartate 4-semialdehyde + Nicotinamide adenine dinucleotide phosphate + Phosphate <-> 4-Phospho-L-aspartate + H+ + Nicotinamide adenine dinucleotide phosphate - reduced  (cytosol)
   Genes: WP_067569352.1

3. L-allo-threonine dehydrogenase (ATHRDHr), EC 1.1.1.381
   L-Allo-threonine + Nicotinamide adenine dinucleotide phosphate <-> L-2-Amino-3-oxobutanoate + H+ + Nicotinamide adenine dinucleotide phosphate - reduced  (cytosol)
   Genes: WP_067568653.1 or WP_067571792.1

4. Homoserine dehydrogenase (NADPH) (HSDy), EC 1.1.1.3
   L-Homoserine + Nicotinamide adenine dinucleotide phosphate <-> L-Aspartate 4-semialdehyde + H+ + Nicotinamide adenine dinucleotide phosphate - reduced  (cytosol)
   Genes: WP_084514206.1

5. Dihydrodipicolinate synthase (DHDPS)
   L-Aspartate 4-semialdehyde + Pyruvate -> 2,3-Dihydrodipicolinate + H+ + 2 H2O  (cytosol)
   Genes: WP_067561960.1 or WP_067572072.1

6. Dihydrodipicolinate reductase (NADPH) (DHDPRy), EC 1.3.1.26
   2,3-Dihydrodipicolinate + H+ + Nicotinamide adenine dinucleotide phosphate - reduced -> Nicotinamide adenine dinucleotide phosphate + 2,3,4,5-Tetrahydrodipicolinate  (cytosol)
   Genes: WP_067563014.1 or WP_067574672.1

7. Tetrahydrodipicolinate succinylase (THDPS), EC 2.3.1.117
   H2O + Succinyl-CoA + 2,3,4,5-Tetrahydrodipicolinate -> Coenzyme A + N-Succinyl-2-L-amino-6-oxoheptanedioate  (cytosol)
   Genes: WP_067572392.1 or WP_084515198.1

8. Succinyldiaminopimelate transaminase (SDPTA), EC 2.6.1.17
   2-Oxoglutarate + N-Succinyl-LL-2,6-diaminoheptanedioate <-> L-Glutamate + N-Succinyl-2-L-amino-6-oxoheptanedioate  (cytosol)
   Genes: WP_067572377.1 or WP_084514701.1

9. Homoserine kinase (HSK), EC 2.7.1.39
   ATP + L-Homoserine -> ADP + H+ + O-Phospho-L-homoserine  (cytosol)
   Genes: WP_067562397.1

10. Threonine synthase (THRS), EC 4.2.3.1
   H2O + O-Phospho-L-homoserine -> Phosphate + L-Threonine  (cytosol)
   Genes: WP_067562305.1

11. Succinyl-diaminopimelate desuccinylase (SDPDS), EC 3.5.1.18
   H2O + N-Succinyl-LL-2,6-diaminoheptanedioate -> LL-2,6-Diaminoheptanedioate + Succinate  (cytosol)
   Genes: WP_067572416.1 or WP_067572821.1

12. Diaminopimelate epimerase (DAPE), EC 5.1.1.7
   LL-2,6-Diaminoheptanedioate <-> Meso-2,6-Diaminoheptanedioate  (cytosol)
   Genes: WP_067572193.1

13. Diaminopimelate decarboxylase (DAPDC), EC 4.1.1.20
   Meso-2,6-Diaminoheptanedioate + H+ -> CO2 + L-Lysine  (cytosol)
   Genes: WP_067562303.1 or WP_067565526.1 or WP_084514303.1

Genes: WP_067569352.1, WP_067569349.1, WP_067568653.1, WP_067571792.1, WP_067562303.1, WP_067565526.1, WP_084514303.1, WP_067572193.1, WP_067563014.1, WP_067574672.1, WP_067561960.1, WP_067572072.1, WP_084514206.1, WP_067562397.1, WP_067572416.1, WP_067572821.1, WP_067572377.1, WP_084514701.1, WP_067572392.1, WP_084515198.1, WP_067562305.1